Pathway: alpha-Linolenic acid metabolism - Tigriopus californicus (tidepool copepod)
KEGG pathway tcf00592
Organism: Tigriopus californicus (tidepool copepod) (Eukaryotes > Animals > other Arthropods > Crustaceans)
Genes are placed on KEGG's reference pathway by orthology. The organism may not use every step.
Only part of this genome's gene assignments is listed here.
Class: Metabolism > Lipid metabolism

Reactions
- OPC8-CoA => trans-2-Enoyl-OPC8-CoA. OPC8-CoA + FAD <=> trans-2-Enoyl-OPC8-CoA + FADH2 (R07888, EC 1.3.3.6). Catalysed by acyl-CoA oxidase: 131878999, ACOX1 (131879173), 131886860, 131887642.
- OPC6-CoA => trans-2-Enoyl-OPC6-CoA. OPC6-CoA + FAD <=> trans-2-Enoyl-OPC6-CoA + FADH2 (R07892, EC 1.3.3.6). Catalysed by acyl-CoA oxidase: 131878999, ACOX1, 131886860, 131887642.
- OPC4-CoA => trans-2-Enoyl-OPC4-CoA. OPC4-CoA + FAD <=> trans-2-Enoyl-OPC4-CoA + FADH2 (R07896, EC 1.3.3.6). Catalysed by acyl-CoA oxidase: 131878999, ACOX1, 131886860, 131887642.
- Phosphatidylcholine => (9Z,12Z,15Z)-Octadecatrienoic acid. Phosphatidylcholine + H2O <=> 1-Acyl-sn-glycero-3-phosphocholine + (9Z,12Z,15Z)-Octadecatrienoic acid (R07859, EC 3.1.1.4). Catalysed by secretory phospholipase A2: 131890676; calcium-independent phospholipase A2: 131892256; HRAS-like suppressor 3: 131893070.
- Phosphatidylcholine => (9Z,12Z,15Z)-Octadecatrienoic acid. Phosphatidylcholine + H2O <=> 2-Acyl-sn-glycero-3-phosphocholine + (9Z,12Z,15Z)-Octadecatrienoic acid (R07860, EC 3.1.1.32). Catalysed by HRAS-like suppressor 3: 131893070.
